A KEGG organism pathway
Organism: Sulfurovum sp. NBC37-1 (Prokaryotes > Bacteria > Campylobacterota > Sulfurovum)
Genes are placed on KEGG's reference pathway by orthology. The organism may not use every step.

Reaction sequence 1 (genes listed for only part of it)
Step 1: Sulfur-carrier protein => Adenylyl-[sulfur-carrier protein]. Reaction R07459. No gene is listed for this step.
Step 2: Adenylyl-[sulfur-carrier protein] => Thiocarboxy-[sulfur-carrier protein]. [Enzyme]-S-sulfanylcysteine + Adenylyl-[sulfur-carrier protein] + Reduced acceptor <=> AMP + Thiocarboxy-[sulfur-carrier protein] + [Enzyme]-cysteine + Acceptor (R07461, EC 2.8.1.4). Catalysed by tRNA uracil 4-sulfurtransferase: thiI (SUN_1482).
Step 3: New starting compound: Glycine => Iminoglycine. Glycine + Oxygen <=> Iminoglycine + Hydrogen peroxide (R07463, EC 1.4.3.19). Catalysed by glycine oxidase: thiO (SUN_0527).
Step 4: 1-Deoxy-D-xylulose 5-phosphate + Iminoglycine + Thiocarboxy-[sulfur-carrier protein] => 2-[(2R,5Z)-2-Carboxy-4-methylthiazol-5(2H)-ylidene]ethyl phosphate. 1-Deoxy-D-xylulose 5-phosphate + Iminoglycine + Thiocarboxy-[sulfur-carrier protein] <=> 2-[(2R,5Z)-2-Carboxy-4-methylthiazol-5(2H)-ylidene]ethyl phosphate + Sulfur-carrier protein + 2 H2O (R10247, EC 2.8.1.10). Catalysed by thiazole synthase: thiG (SUN_0529).
Step 5: 2-[(2R,5Z)-2-Carboxy-4-methylthiazol-5(2H)-ylidene]ethyl phosphate => 2-(2-Carboxy-4-methylthiazol-5-yl)ethyl phosphate. Reaction R09977. No gene is listed for this step.
Step 6: New starting compound: Aminoimidazole ribotide => 4-Amino-2-methyl-5-(phosphooxymethyl)pyrimidine. Aminoimidazole ribotide + S-Adenosyl-L-methionine <=> 4-Amino-2-methyl-5-(phosphooxymethyl)pyrimidine + 5'-Deoxyadenosine + L-Methionine + Formate + CO (R03472, EC 4.1.99.17). Catalysed by phosphomethylpyrimidine synthase: thiC (SUN_0526).
Step 7: 4-Amino-2-methyl-5-(phosphooxymethyl)pyrimidine => 4-Amino-5-hydroxymethyl-2-methylpyrimidine diphosphate. ATP + 4-Amino-2-methyl-5-(phosphooxymethyl)pyrimidine <=> ADP + 4-Amino-5-hydroxymethyl-2-methylpyrimidine diphosphate (R04509, EC 2.7.4.7). Catalysed by hydroxymethylpyrimidine/phosphomethylpyrimidine kinase: thiD (SUN_0531).
Step 8: 4-Amino-5-hydroxymethyl-2-methylpyrimidine diphosphate + 2-(2-Carboxy-4-methylthiazol-5-yl)ethyl phosphate => Thiamin monophosphate. 4-Amino-5-hydroxymethyl-2-methylpyrimidine diphosphate + 2-(2-Carboxy-4-methylthiazol-5-yl)ethyl phosphate <=> Thiamin monophosphate + Diphosphate + CO2 (R10712, EC 2.5.1.3). Catalysed by thiamine-phosphate pyrophosphorylase: thiE (SUN_0530).
Step 9: Thiamin monophosphate => Thiamin diphosphate. ATP + Thiamin monophosphate <=> ADP + Thiamin diphosphate (R00617, EC 2.7.4.16). Catalysed by thiamine-monophosphate kinase: SUN_1198.

Reaction sequence 2 (genes listed for only part of it)
Step 1: 5-(2-Hydroxyethyl)-4-methylthiazole => 4-Methyl-5-(2-phosphooxyethyl)thiazole. Reaction R04448. No gene is listed for this step.
Step 2: New starting compound: 4-Amino-5-hydroxymethyl-2-methylpyrimidine => 4-Amino-2-methyl-5-(phosphooxymethyl)pyrimidine. ATP + 4-Amino-5-hydroxymethyl-2-methylpyrimidine <=> ADP + 4-Amino-2-methyl-5-(phosphooxymethyl)pyrimidine (R03471, EC 2.7.1.49). Catalysed by hydroxymethylpyrimidine/phosphomethylpyrimidine kinase: thiD.
Step 3: 4-Amino-2-methyl-5-(phosphooxymethyl)pyrimidine => 4-Amino-5-hydroxymethyl-2-methylpyrimidine diphosphate. Reaction R04509 (thiD), as in step 7 of reaction sequence 1.
Step 4: 4-Amino-5-hydroxymethyl-2-methylpyrimidine diphosphate + 4-Methyl-5-(2-phosphooxyethyl)thiazole => Thiamin monophosphate. 4-Amino-5-hydroxymethyl-2-methylpyrimidine diphosphate + 4-Methyl-5-(2-phosphooxyethyl)thiazole <=> Diphosphate + Thiamin monophosphate (R03223, EC 2.5.1.3). Catalysed by thiamine-phosphate pyrophosphorylase: thiE.

Further reactions
* Thiamin monophosphate => Thiamine. Thiamin monophosphate + H2O <=> Thiamine + Orthophosphate (R02135, EC 3.1.3.1). Catalysed by alkaline phosphatase: SUN_0543.
* Thiamin diphosphate => Thiamin triphosphate. Thiamin diphosphate + ADP <=> Thiamin triphosphate + AMP (R11319, EC 2.7.4.3). Catalysed by adenylate kinase: SUN_1507, SUN_0411.
* D-Glyceraldehyde 3-phosphate + Pyruvate => 1-Deoxy-D-xylulose 5-phosphate. Pyruvate + D-Glyceraldehyde 3-phosphate <=> 1-Deoxy-D-xylulose 5-phosphate + CO2 (R05636, EC 2.2.1.7). Catalysed by 1-deoxy-D-xylulose-5-phosphate synthase: dxs (SUN_2055).
* [Enzyme]-cysteine + L-Cysteine => [Enzyme]-S-sulfanylcysteine. [Enzyme]-cysteine + L-Cysteine <=> [Enzyme]-S-sulfanylcysteine + L-Alanine (R07460, EC 2.8.1.7). Catalysed by cysteine desulfurase: iscS (SUN_0007).

Compounds on the reference map, across all species
NAD+; Pyridoxal phosphate; Pyruvate; Glycine; Thiamin diphosphate; L-Tyrosine; L-Cysteine; D-Glyceraldehyde 3-phosphate; Thiamine; Thiamin monophosphate; 4-Amino-5-hydroxymethyl-2-methylpyrimidine; Thiamine acetic acid; Thiamin triphosphate; Aminoimidazole ribotide; 5-(2-Hydroxyethyl)-4-methylthiazole; 4-Methyl-5-(2-phosphooxyethyl)thiazole; 4-Amino-2-methyl-5-(phosphooxymethyl)pyrimidine; 4-Amino-5-hydroxymethyl-2-methylpyrimidine diphosphate; Thiamine aldehyde; 1-Deoxy-D-xylulose 5-phosphate; Iminoglycine; Sulfur-carrier protein; [Enzyme]-cysteine; [Enzyme]-S-sulfanylcysteine; Adenylyl-[sulfur-carrier protein]; Thiocarboxy-[sulfur-carrier protein]; N-Formyl-4-amino-5-aminomethyl-2-methylpyrimidine; 2-[(2R,5Z)-2-Carboxy-4-methylthiazol-5(2H)-ylidene]ethyl phosphate; 2-(2-Carboxy-4-methylthiazol-5-yl)ethyl phosphate; 4-Amino-5-aminomethyl-2-methylpyrimidine; ADP-5-ethyl-4-methylthiazole-2-carboxylate

The pathway described above: Thiamine metabolism - Sulfurovum sp. NBC37-1
KEGG pathway sun00730
Class: Metabolism > Metabolism of cofactors and vitamins

Related pathways
* Glycolysis / Gluconeogenesis; Purine metabolism; Glycine, serine and threonine metabolism; Cysteine and methionine metabolism; Phenylalanine, tyrosine and tryptophan biosynthesis; Vitamin B6 metabolism
